MapMan bin: RNA processing > RNA 5'-end capping > CBP80-CBP20 mRNA Cap-Binding complex (CBC)
Species: Hordeum vulgare
Database: MapMan bin assignment (PLAZA 5.0)
Identifier: 16.1.3
Parent bin: RNA processing > RNA 5'-end capping
Child terms with annotated genes: RNA processing > RNA 5'-end capping > CBP80-CBP20 mRNA Cap-Binding complex (CBC) > component CBP80 (1)

RNA processing > RNA 5'-end capping > CBP80-CBP20 mRNA Cap-Binding complex (CBC) > component CBP80 (1):
Horvu_MOREX_4H01G264200
